Terpenoid backbone biosynthesis in Naumovozyma castellii
Subsystem of ecModel (Yeast-Species-GEMs, ec_Naumovozyma_castellii_GEM), a genome-scale metabolic model of Naumovozyma castellii. It holds 84 reactions and 14 genes.

- isopentenyl diphosphate + pentaprenyl diphosphate -> diphosphate + hexaprenyl diphosphate in the mitochondrion. trans-pentaprenyltranstransferase (EC 2.5.1.-), encoded by COQ1.
- 2 acetyl-CoA -> acetoacetyl-CoA + CoA in the cytoplasm. acetyl-CoA C-acetyltransferase (EC 2.3.1.9), encoded by ERG10.
- acetoacetyl-CoA + CoA -> 2 acetyl-CoA in the cytoplasm. acetyl-CoA C-acetyltransferase (reversible) (EC 2.3.1.9), encoded by ERG10.
- acetoacetyl-CoA + acetyl-CoA + H2O + 0.0041646 prot_G0VBZ8 -> 3-hydroxy-3-methylglutaryl-CoA + CoA + H+ in the cytoplasm. hydroxymethylglutaryl CoA synthase (No1), encoded by ERG13.
- 3-hydroxy-3-methylglutaryl-CoA + 2 H+ + 2 NADPH + 0.012077 prot_G0V6T0 -> (R)-mevalonate + CoA + 2 NADP(+) in the cytoplasm. hydroxymethylglutaryl CoA reductase (No1), encoded by HMG1.
- (R)-mevalonate + ATP + 1.2684e-05 prot_G0VC91 -> (R)-5-phosphomevalonic acid + ADP + H+ in the cytoplasm. mevalonate kinase (atp) (No1), encoded by ERG12.
- (R)-5-phosphomevalonic acid + ATP + 2.7233e-05 prot_G0VC81 -> (R)-5-diphosphomevalonic acid + ADP in the cytoplasm. phosphomevalonate kinase (No1), encoded by ERG8.
- (R)-5-diphosphomevalonic acid + ATP + 5.6689e-05 prot_G0V6L3 -> ADP + CO2 + isopentenyl diphosphate + phosphate in the cytoplasm. mevalonate pyrophoshate decarboxylase (No1), encoded by MVD1.
- isopentenyl diphosphate + prenyl diphosphate(3-) -> diphosphate + geranyl diphosphate in the cytoplasm. dimethylallyltranstransferase (EC 2.5.1.1, 2.5.1.10), encoded by ERG20.
- geranyl diphosphate + isopentenyl diphosphate -> farnesyl diphosphate + diphosphate in the cytoplasm. geranyltranstransferase (EC 2.5.1.1, 2.5.1.10), encoded by ERG20.
- farnesyl diphosphate + isopentenyl diphosphate -> geranylgeranyl diphosphate + diphosphate in the cytoplasm. farnesyltranstransferase (EC 2.5.1.-, 2.5.1.1, 2.5.1.10, 2.5.1.29), encoded by BTS1.
- isopentenyl diphosphate -> prenyl diphosphate(3-) in the cytoplasm. isopentenyl-diphosphate D-isomerase (EC 5.3.3.2), encoded by IDI1.
- prenyl diphosphate(3-) -> isopentenyl diphosphate in the cytoplasm. isopentenyl-diphosphate D-isomerase (reversible) (EC 5.3.3.2), encoded by IDI1.
- (R)-mevalonate + CTP + 1.2684e-05 prot_G0VC91 -> (R)-5-phosphomevalonic acid + CDP + H+ in the cytoplasm. mevalonate kinase (ctp) (No1), encoded by ERG12.
- (R)-mevalonate + GTP + 1.2684e-05 prot_G0VC91 -> (R)-5-phosphomevalonic acid + GDP + H+ in the cytoplasm. mevalonate kinase (gtp) (No1), encoded by ERG12.
- (R)-mevalonate + UTP + 1.2684e-05 prot_G0VC91 -> (R)-5-phosphomevalonic acid + H+ + UDP in the cytoplasm. mevalonate kinase (UTP) (No1), encoded by ERG12.
- 2 acetyl-CoA -> acetoacetyl-CoA + CoA in the mitochondrion. acetyl-CoA C-acetyltransferase (EC 2.3.1.9), encoded by ERG10.
- acetoacetyl-CoA + CoA -> 2 acetyl-CoA in the mitochondrion. acetyl-CoA C-acetyltransferase (reversible) (EC 2.3.1.9), encoded by ERG10.
- acetoacetyl-CoA [mitochondrion] + acetyl-CoA [mitochondrion] + H2O [mitochondrion] + 0.0041646 prot_G0VBZ8 [cytoplasm] -> 3-hydroxy-3-methylglutaryl-CoA [mitochondrion] + CoA [mitochondrion] + H+ [mitochondrion]. hydroxymethylglutaryl CoA synthase (No1), encoded by ERG13.
- 4-hydroxybenzoate + nonaprenyl diphosphate -> diphosphate + 2 H+ + nonaprenyl 4-hydroxybenzoate in the cytoplasm. CAAX farnesyltransferase (EC 2.5.1.58), encoded by RAM1 and RAM2.
- diphosphate + 2 H+ + nonaprenyl 4-hydroxybenzoate -> 4-hydroxybenzoate + nonaprenyl diphosphate in the cytoplasm. CAAX farnesyltransferase (reversible) (EC 2.5.1.58), encoded by RAM1 and RAM2.
- farnesyl diphosphate + isopentenyl diphosphate -> pmet_r_0281 in the lipid particle. cis-prenyltransferase step 01 (arm), encoded by RER2 or SRT1.
- pmet_r_0281 [lipid particle] + 8.4175e-05 prot_G0VFE2 [cytoplasm] -> diphosphate [lipid particle] + geranylgeranyl diphosphate [lipid particle]. cis-prenyltransferase step 01 (No1), encoded by RER2.
- geranylgeranyl diphosphate + isopentenyl diphosphate -> pmet_r_0282 in the lipid particle. cis-prenyltransferase step 02 (arm), encoded by RER2 or SRT1.
- 0.00081699 prot_G0VFE2 [cytoplasm] + pmet_r_0282 [lipid particle] -> diphosphate [lipid particle] + pentaprenyl diphosphate [lipid particle]. cis-prenyltransferase step 02 (No1), encoded by RER2.
- isopentenyl diphosphate + pentaprenyl diphosphate -> pmet_r_0283 in the lipid particle. cis-prenyltransferase step 03 (arm), encoded by RER2 or SRT1.
- 0.0075075 prot_G0VFE2 [cytoplasm] + pmet_r_0283 [lipid particle] -> diphosphate [lipid particle] + hexaprenyl diphosphate [lipid particle]. cis-prenyltransferase step 03 (No1), encoded by RER2.
- hexaprenyl diphosphate + isopentenyl diphosphate -> pmet_r_0284 in the lipid particle. cis-prenyltransferase step 04 (arm), encoded by RER2 or SRT1.
- 0.0075075 prot_G0VFE2 [cytoplasm] + pmet_r_0284 [lipid particle] -> diphosphate [lipid particle] + heptaprenyl diphosphate [lipid particle]. cis-prenyltransferase step 04 (No1), encoded by RER2.
- heptaprenyl diphosphate + isopentenyl diphosphate -> pmet_r_0285 in the lipid particle. cis-prenyltransferase step 05 (arm), encoded by RER2 or SRT1.
- 0.0075075 prot_G0VFE2 [cytoplasm] + pmet_r_0285 [lipid particle] -> diphosphate [lipid particle] + octaprenyl diphosphate [lipid particle]. cis-prenyltransferase step 05 (No1), encoded by RER2.
- isopentenyl diphosphate + octaprenyl diphosphate -> pmet_r_0286 in the lipid particle. cis-prenyltransferase step 06 (arm), encoded by RER2 or SRT1.
- 0.0075075 prot_G0VFE2 [cytoplasm] + pmet_r_0286 [lipid particle] -> diphosphate [lipid particle] + nonaprenyl diphosphate [lipid particle]. cis-prenyltransferase step 06 (No1), encoded by RER2.
- isopentenyl diphosphate + nonaprenyl diphosphate -> pmet_r_0287 in the lipid particle. cis-prenyltransferase step 07 (arm), encoded by RER2 or SRT1.
- 0.0075075 prot_G0VFE2 [cytoplasm] + pmet_r_0287 [lipid particle] -> decaprenyl diphosphate [lipid particle] + diphosphate [lipid particle]. cis-prenyltransferase step 07 (No1), encoded by RER2.
- decaprenyl diphosphate + isopentenyl diphosphate -> pmet_r_0288 in the lipid particle. cis-prenyltransferase step 08 (arm), encoded by RER2 or SRT1.
- 0.0075075 prot_G0VFE2 [cytoplasm] + pmet_r_0288 [lipid particle] -> diphosphate [lipid particle] + undecaprenyl diphosphate [lipid particle]. cis-prenyltransferase step 08 (No1), encoded by RER2.
- isopentenyl diphosphate + undecaprenyl diphosphate -> pmet_r_0289 in the lipid particle. cis-prenyltransferase step 09 (arm), encoded by RER2 or SRT1.
- 0.0075075 prot_G0VFE2 [cytoplasm] + pmet_r_0289 [lipid particle] -> diphosphate [lipid particle] + dodecaprenyl diphosphate [lipid particle]. cis-prenyltransferase step 09 (No1), encoded by RER2.
- dodecaprenyl diphosphate + isopentenyl diphosphate -> pmet_r_0290 in the lipid particle. cis-prenyltransferase step 10 (arm), encoded by RER2 or SRT1.
- 0.0075075 prot_G0VFE2 [cytoplasm] + pmet_r_0290 [lipid particle] -> diphosphate [lipid particle] + tridecaprenyl diphosphate [lipid particle]. cis-prenyltransferase step 10 (No1), encoded by RER2.
- isopentenyl diphosphate + tridecaprenyl diphosphate -> pmet_r_0291 in the lipid particle. cis-prenyltransferase step 11 (arm), encoded by RER2 or SRT1.
- 0.0075075 prot_G0VFE2 [cytoplasm] + pmet_r_0291 [lipid particle] -> diphosphate [lipid particle] + tetradecaprenyl diphosphate [lipid particle]. cis-prenyltransferase step 11 (No1), encoded by RER2.
- isopentenyl diphosphate + tetradecaprenyl diphosphate -> pmet_r_0292 in the lipid particle. cis-prenyltransferase step 12 (arm), encoded by RER2 or SRT1.
- 0.0075075 prot_G0VFE2 [cytoplasm] + pmet_r_0292 [lipid particle] -> diphosphate [lipid particle] + pentadecaprenyl diphosphate [lipid particle]. cis-prenyltransferase step 12 (No1), encoded by RER2.
- isopentenyl diphosphate + pentadecaprenyl diphosphate -> pmet_r_0293 in the lipid particle. cis-prenyltransferase step 13 (arm), encoded by RER2 or SRT1.
- 0.0075075 prot_G0VFE2 [cytoplasm] + pmet_r_0293 [lipid particle] -> diphosphate [lipid particle] + hexadecaprenyl diphosphate [lipid particle]. cis-prenyltransferase step 13 (No1), encoded by RER2.
- hexadecaprenyl diphosphate + isopentenyl diphosphate -> pmet_r_0294 in the lipid particle. cis-prenyltransferase step 14 (arm), encoded by RER2 or SRT1.
- 0.0075075 prot_G0VFE2 [cytoplasm] + pmet_r_0294 [lipid particle] -> diphosphate [lipid particle] + heptadecaprenyl diphosphate [lipid particle]. cis-prenyltransferase step 14 (No1), encoded by RER2.
- heptadecaprenyl diphosphate + isopentenyl diphosphate -> pmet_r_0295 in the lipid particle. cis-prenyltransferase step 15 (arm), encoded by RER2 or SRT1.
- 0.0075075 prot_G0VFE2 [cytoplasm] + pmet_r_0295 [lipid particle] -> diphosphate [lipid particle] + octadecaprenyl diphosphate [lipid particle]. cis-prenyltransferase step 15 (No1), encoded by RER2.
- isopentenyl diphosphate + octadecaprenyl diphosphate -> pmet_r_0296 in the lipid particle. cis-prenyltransferase step 16 (arm), encoded by RER2 or SRT1.
- 0.0075075 prot_G0VFE2 [cytoplasm] + pmet_r_0296 [lipid particle] -> diphosphate [lipid particle] + nonadecaprenyl diphosphate [lipid particle]. cis-prenyltransferase step 16 (No1), encoded by RER2.
- isopentenyl diphosphate + nonadecaprenyl diphosphate -> pmet_r_0297 in the lipid particle. cis-prenyltransferase step 17 (arm), encoded by RER2 or SRT1.
- 0.0075075 prot_G0VFE2 [cytoplasm] + pmet_r_0297 [lipid particle] -> diphosphate [lipid particle] + icosaprenyl diphosphate [lipid particle]. cis-prenyltransferase step 17 (No1), encoded by RER2.
- icosaprenyl diphosphate + isopentenyl diphosphate -> pmet_r_0298 in the lipid particle. cis-prenyltransferase step 18 (arm), encoded by RER2 or SRT1.
- 0.0075075 prot_G0VFE2 [cytoplasm] + pmet_r_0298 [lipid particle] -> diphosphate [lipid particle] + henicosaprenyl diphosphate [lipid particle]. cis-prenyltransferase step 18 (No1), encoded by RER2.
- henicosaprenyl diphosphate + isopentenyl diphosphate -> pmet_r_0299 in the lipid particle. cis-prenyltransferase step 19 (arm), encoded by RER2 or SRT1.
- 0.0075075 prot_G0VFE2 [cytoplasm] + pmet_r_0299 [lipid particle] -> diphosphate [lipid particle] + docosaprenyl diphosphate [lipid particle]. cis-prenyltransferase step 19 (No1), encoded by RER2.
- 0.0075075 prot_G0VGK7 [cytoplasm] + pmet_r_0299 [lipid particle] -> diphosphate [lipid particle] + docosaprenyl diphosphate [lipid particle]. cis-prenyltransferase step 19 (No2), encoded by SRT1.
- 0.0075075 prot_G0VGK7 [cytoplasm] + pmet_r_0298 [lipid particle] -> diphosphate [lipid particle] + henicosaprenyl diphosphate [lipid particle]. cis-prenyltransferase step 18 (No2), encoded by SRT1.
- 0.0075075 prot_G0VGK7 [cytoplasm] + pmet_r_0297 [lipid particle] -> diphosphate [lipid particle] + icosaprenyl diphosphate [lipid particle]. cis-prenyltransferase step 17 (No2), encoded by SRT1.
- 0.0075075 prot_G0VGK7 [cytoplasm] + pmet_r_0296 [lipid particle] -> diphosphate [lipid particle] + nonadecaprenyl diphosphate [lipid particle]. cis-prenyltransferase step 16 (No2), encoded by SRT1.
- diphosphate + octadecaprenyl diphosphate -> pmet_r_0295_REV in the lipid particle. cis-prenyltransferase step 15 (reversible) (arm), encoded by RER2 or SRT1.
- 8.4175e-05 prot_G0VFE2 [cytoplasm] + pmet_r_0295_REV [lipid particle] -> heptadecaprenyl diphosphate [lipid particle] + isopentenyl diphosphate [lipid particle]. cis-prenyltransferase step 15 (reversible) (No1), encoded by RER2.
- diphosphate + heptadecaprenyl diphosphate -> pmet_r_0294_REV in the lipid particle. cis-prenyltransferase step 14 (reversible) (arm), encoded by RER2 or SRT1.
- 8.4175e-05 prot_G0VFE2 [cytoplasm] + pmet_r_0294_REV [lipid particle] -> hexadecaprenyl diphosphate [lipid particle] + isopentenyl diphosphate [lipid particle]. cis-prenyltransferase step 14 (reversible) (No1), encoded by RER2.
- 8.4175e-05 prot_G0VGK7 [cytoplasm] + pmet_r_0294_REV [lipid particle] -> hexadecaprenyl diphosphate [lipid particle] + isopentenyl diphosphate [lipid particle]. cis-prenyltransferase step 14 (reversible) (No2), encoded by SRT1.
- 8.4175e-05 prot_G0VGK7 [cytoplasm] + pmet_r_0295_REV [lipid particle] -> heptadecaprenyl diphosphate [lipid particle] + isopentenyl diphosphate [lipid particle]. cis-prenyltransferase step 15 (reversible) (No2), encoded by SRT1.
- 0.0075075 prot_G0VGK7 [cytoplasm] + pmet_r_0295 [lipid particle] -> diphosphate [lipid particle] + octadecaprenyl diphosphate [lipid particle]. cis-prenyltransferase step 15 (No2), encoded by SRT1.
- 0.0075075 prot_G0VGK7 [cytoplasm] + pmet_r_0294 [lipid particle] -> diphosphate [lipid particle] + heptadecaprenyl diphosphate [lipid particle]. cis-prenyltransferase step 14 (No2), encoded by SRT1.
- 0.0075075 prot_G0VGK7 [cytoplasm] + pmet_r_0293 [lipid particle] -> diphosphate [lipid particle] + hexadecaprenyl diphosphate [lipid particle]. cis-prenyltransferase step 13 (No2), encoded by SRT1.
- 0.0075075 prot_G0VGK7 [cytoplasm] + pmet_r_0292 [lipid particle] -> diphosphate [lipid particle] + pentadecaprenyl diphosphate [lipid particle]. cis-prenyltransferase step 12 (No2), encoded by SRT1.
- 0.0075075 prot_G0VGK7 [cytoplasm] + pmet_r_0291 [lipid particle] -> diphosphate [lipid particle] + tetradecaprenyl diphosphate [lipid particle]. cis-prenyltransferase step 11 (No2), encoded by SRT1.
- 0.0075075 prot_G0VGK7 [cytoplasm] + pmet_r_0290 [lipid particle] -> diphosphate [lipid particle] + tridecaprenyl diphosphate [lipid particle]. cis-prenyltransferase step 10 (No2), encoded by SRT1.
- 0.0075075 prot_G0VGK7 [cytoplasm] + pmet_r_0289 [lipid particle] -> diphosphate [lipid particle] + dodecaprenyl diphosphate [lipid particle]. cis-prenyltransferase step 09 (No2), encoded by SRT1.
- 0.0075075 prot_G0VGK7 [cytoplasm] + pmet_r_0288 [lipid particle] -> diphosphate [lipid particle] + undecaprenyl diphosphate [lipid particle]. cis-prenyltransferase step 08 (No2), encoded by SRT1.
- 0.0075075 prot_G0VGK7 [cytoplasm] + pmet_r_0287 [lipid particle] -> decaprenyl diphosphate [lipid particle] + diphosphate [lipid particle]. cis-prenyltransferase step 07 (No2), encoded by SRT1.
- 0.0075075 prot_G0VGK7 [cytoplasm] + pmet_r_0286 [lipid particle] -> diphosphate [lipid particle] + nonaprenyl diphosphate [lipid particle]. cis-prenyltransferase step 06 (No2), encoded by SRT1.
- 0.0075075 prot_G0VGK7 [cytoplasm] + pmet_r_0285 [lipid particle] -> diphosphate [lipid particle] + octaprenyl diphosphate [lipid particle]. cis-prenyltransferase step 05 (No2), encoded by SRT1.
- 0.0075075 prot_G0VGK7 [cytoplasm] + pmet_r_0284 [lipid particle] -> diphosphate [lipid particle] + heptaprenyl diphosphate [lipid particle]. cis-prenyltransferase step 04 (No2), encoded by SRT1.
- 0.0075075 prot_G0VGK7 [cytoplasm] + pmet_r_0283 [lipid particle] -> diphosphate [lipid particle] + hexaprenyl diphosphate [lipid particle]. cis-prenyltransferase step 03 (No2), encoded by SRT1.
- 0.00081699 prot_G0VGK7 [cytoplasm] + pmet_r_0282 [lipid particle] -> diphosphate [lipid particle] + pentaprenyl diphosphate [lipid particle]. cis-prenyltransferase step 02 (No2), encoded by SRT1.
- pmet_r_0281 [lipid particle] + 8.4175e-05 prot_G0VGK7 [cytoplasm] -> diphosphate [lipid particle] + geranylgeranyl diphosphate [lipid particle]. cis-prenyltransferase step 01 (No2), encoded by SRT1.